L-serine biosynthesis in Faecalibacter rhinopitheci

Class: Amino-acid biosynthesis. Proteins placed by automatic annotation (unreviewed entries).

Sub-pathway: L-serine from 3-phospho-D-glycerate
Step 2 of 3: phosphoserine transaminase (EC 2.6.1.52). Genes: serC (IM532_11345, A0A8J7FP11)
  O-phospho-L-serine + 2-oxoglutarate = 3-phosphooxypyruvate + L-glutamate [RHEA:14329]
  4-(phosphooxy)-L-threonine + 2-oxoglutarate = (R)-3-hydroxy-2-oxo-4-phosphooxybutanoate + L-glutamate [RHEA:16573]
